A KEGG organism pathway
Organism: Mycobacterium dioxanotrophicus (Prokaryotes > Bacteria > Actinomycetota > Mycobacterium)
Projected from a reference pathway through KEGG orthologs, so not all of it need apply to this organism.

[Genes]
BTO20_37430: hypothetical protein [K03111]
BTO20_11620: single-stranded DNA-binding protein [K03111]
BTO20_00235: single-stranded DNA-binding protein [K03111]
BTO20_36450: DNA replication/repair protein RecF [K03629]
BTO20_12435: DNA repair protein RecO [K03584]
BTO20_02995: recombination protein RecR [K06187]
BTO20_22030: recombinase RecA [K03553]
BTO20_14300: DNA polymerase I [K02335; EC 2.7.7.7]
BTO20_19285: Holliday junction branch migration protein RuvA [K03550]
BTO20_19280: Holliday junction branch migration DNA helicase RuvB [K03551; EC 5.6.2.4]
BTO20_19290: crossover junction endodeoxyribonuclease RuvC [K01159; EC 3.1.21.10]
BTO20_20930: hypothetical protein [K01159; EC 3.1.21.10]
BTO20_23330: ATP-dependent DNA helicase RecG [K03655; EC 5.6.2.4]
BTO20_07025: exodeoxyribonuclease V subunit beta [K03582; EC 3.1.11.5]
BTO20_07030: exodeoxyribonuclease V subunit gamma [K03583; EC 3.1.11.5]
BTO20_07020: exodeoxyribonuclease V subunit alpha [K03581; EC 3.1.11.5]
BTO20_18050: DNA polymerase III subunit alpha [K02337; EC 2.7.7.7]
BTO20_36460: DNA polymerase III subunit beta [K02338; EC 2.7.7.7]
BTO20_12070: DNA polymerase III subunit delta [K02340; EC 2.7.7.7]
BTO20_03845: DNA polymerase III subunit delta' [K02341; EC 2.7.7.7]
BTO20_13470: hypothetical protein [K02342; EC 2.7.7.7]
BTO20_27475: hypothetical protein [K02342; EC 2.7.7.7]
BTO20_03015: DNA polymerase III subunit epsilon [K02342; EC 2.7.7.7]
BTO20_18695: primosome assembly protein PriA [K04066; EC 5.6.2.4]

This pathway is Homologous recombination - Mycobacterium dioxanotrophicus.
KEGG pathway mdx03440
Class: Genetic Information Processing > Replication and repair
